Metarhizium_robertsii_ARSEF_23_GCF_000187425.2-O--146.28500620205529 (zoey-rw/soil_microbe_GEMs), a genome-scale metabolic model of Metarhizium robertsii ARSEF 23: subsystems with one or two reactions
The model file names no subsystems; reactions are grouped by the subsystem or pathway that their identifiers have in BiGG, VMH, KEGG or MetaCyc, so a group may be only a fragment of its pathway.

Furfural degradation
- furfural + H+ + NADH(2-) => furfuryl alcohol + NAD(1-) in the cytosol. furfuryl alcohol dehydrogenase (1.1.1.-), no gene assigned.
- 2,5-furandimethanol + NAD(1-) <=> H+ + 5-hydroxymethylfurfural + NADH(2-) in the cytosol. hydroxymethylfurfural reductase (1.1.1.-), no gene assigned.

ethylene glycol biosynthesis (engineered)
- glycolaldehyde + H+ + NADPH(4-) <=> ethylene glycol + NADP(3-) in the cytosol. ethylene glycol dehydrogenase (1.1.1.2), encoded by XP_007825858.1 or XP_007826313.1 or XP_007825585.1.

Methane metabolism
- methanol + NAD(1-) <=> formaldehyde + H+ + NADH(2-) in the cytosol. methanol:NAD+ oxidoreductase (1.1.1.244), no gene assigned.

mannitol degradation II
- D-mannitol + NAD(1-) <=> H+ + D-mannose + NADH(2-) in the cytosol. mannitol:NAD+ 1-oxidoreductase (1.1.1.255), no gene assigned.

L-leucine degradation III
- 3-methylbutanal + H+ + NADH(2-) <=> isoamylol + NAD(1-) in the cytosol. 3-Methylbutanol:NADP oxidoreductase(1.1.1.265), no gene assigned.

Toluene degradation
- benzaldehyde + H+ + NADH(2-) => benzyl alcohol + NAD(1-) in the cytosol. Benzyl alcohol:NAD+ oxidoreductase (1.1.1.90), no gene assigned.

Tyrosine metabolism
- (4-hydroxyphenyl)acetaldehyde + H+ + NADH(2-) => NAD(1-) + 2-(4-hydroxyphenyl)ethanol in the cytosol. 4-Hydroxyphenylethanol:NAD+ oxidoreductase (1.1.1.90), no gene assigned.
- 3-(4-hydroxyphenyl)pyruvate + L-alanine zwitterion <=> pyruvate + L-tyrosine zwitterion in the cytosol. L-tyrosine:pyruvate aminotransferase (2.6.1.58), no gene assigned.

Retinol metabolism
- beta-Carotene + dioxygen => 2 All-trans-Retinal in the cytosol. beta-carotene:oxygen 15.15'-oxidoreductase (bond-cleaving) (1.13.11.63), no gene assigned.
- H2O + NAD(1-) + All-trans-Retinal => 2 H+ + NADH(2-) + retinoate in the cytosol. retinal:NAD+ oxidoreductase (1.2.1.36), no gene assigned.

Biosynthesis of unsaturated fatty acids
- 2 ferrocytochrome b5 + dioxygen + palmitoyl-CoA(4-) + 2 H+ => 2 H2O + (9Z)-palmitoleoyl-CoA + 2 ferricytochrome b5 in the cytosol. acyl-CoA desaturase (1.14.19.1), encoded by XP_007824376.1.

Glyoxylate and dicarboxylate metabolism
- NADPH(4-) + oxalyl-CoA(5-) + H+ => coenzyme A(4-) + glyoxylate + NADP(3-) in the cytosol. Glyoxylate:NADP+ oxidoreductase (CoA-oxalylating) (1.2.1.17), no gene assigned.
- glycine zwitterion + NAD(1-) + (6S)-5,6,7,8-tetrahydrofolate <=> CO2 + (6R)-5,10-methylenetetrahydrofolate(2-) + NADH(2-) + ammonium in the cytosol. glycine cleavage system (1.4.4.2|1.8.1.4|2.1.2.10), encoded by XP_007824620.1.

Xylene degradation
- propanal + NAD(1-) + coenzyme A(4-) => propionyl-CoA(4-) + NADH(2-) + H+ in the cytosol. propanal:NAD+ oxidoreductase (CoA-propanoylating) (1.2.1.87), no gene assigned.

pyruvate fermentation to acetate and lactate I
- coenzyme A(4-) + NAD(1-) + pyruvate => acetyl-CoA(4-) + CO2 + NADH(2-) in the mitochondrion. pyruvate:NAD+ 2-oxidoreductase (CoA-acetylating) (1.2.4.1|1.8.1.4|2.3.1.12), encoded by XP_007819748.1.

Carbon fixation pathways in prokaryotes
- fumarate(2-) + H+ + NADH(2-) => NAD(1-) + succinate(2-) in the cytosol. succinate:NAD+ oxidoreductase (1.3.1.6), no gene assigned.

Amino sugar and nucleotide sugar metabolism
- 2 ferricytochrome b5 + NADH(2-) <=> 2 ferrocytochrome b5 + H+ + NAD(1-) in the cytosol. NADH:ferricytochrome-b5 oxidoreductase (1.6.2.2), encoded by XP_007825043.1.
- acetyl-CoA(4-) + D-glucosamine(1+) <=> N-acetyl-D-glucosamine + coenzyme A(4-) + H+ in the cytosol. Acetyl-CoA:D-glucosamine N-acetyltransferase (2.3.1.3), no gene assigned.

glycine betaine biosynthesis IV (from glycine)
- S-adenosyl-L-methionine zwitterion + sarcosine zwitterion <=> S-adenosyl-L-homocysteine zwitterion + N,N-dimethylglycine zwitterion + 2 H+ in the cytosol. S-adenosyl-L-methionine:sarcosine N-methyltransferase (2.1.1.156|2.1.1.157|2.1.1.162), no gene assigned.

guaiacol biosynthesis
- S-adenosyl-L-methionine zwitterion + Catechol <=> S-adenosyl-L-homocysteine zwitterion + guaiacol + 2 H+ in the cytosol. S-adenosyl-L-methionine:catechol O-methyltransferase (2.1.1.6), no gene assigned.

Steroid biosynthesis
- acyl-CoA + cholesterol + 2 H+ <=> coenzyme A(4-) + cholesterol ester in the cytosol. Acyl-CoA:cholesterol O-acyltransferase (2.3.1.26), encoded by XP_007821014.1 or XP_007824420.2.

gamma-glutamyl cycle
- L-alanine zwitterion + reduced glutathione => L-cysteinylglycine zwitterion + L-gamma-glutamyl-D-alaninate(1-) + H+ in the cytosol. (2.3.2.2), encoded by XP_007826412.1 or XP_007824258.1.

Starch and sucrose metabolism
- UDP-D-glucose(2-) => (1->3)-beta-D-glucan + H+ + UDP(3-) in the cytosol. UDPglucose:1.3-D-glucan 3-D-glucosyltransferase (2.4.1.34), encoded by XP_007820743.1.

N-Glycan biosynthesis
- dolichyl phosphate + GDP-alpha-D-mannose(2-) => dolichyl D-mannosyl phosphate + GDP(3-) + 2 H+ in the cytosol. GDPmannose:dolichyl-phosphate O-D-mannosyltransferase (2.4.1.83), encoded by XP_007826060.1.

ubiquinol-6 bypass biosynthesis (eukaryotic)
- 3,4-dihydroxybenzoate + all-trans-hexaprenyl diphosphate => 3-hexaprenyl-4,5-dihydroxybenzoate + diphosphate(3-) in the mitochondrion. (2.5.1.-), no gene assigned.

ophiobolin F biosynthesis
- geranylgeranyl diphosphate(3-) + isopentenyl diphosphate => all-trans-pentaprenyl diphosphate(3-) + diphosphate(3-) in the cytosol. geranylgeranyl-diphosphate:isopentenyl-diphosphate transtransferase (2.5.1.81), no gene assigned.

beta-Alanine metabolism
- L-alanine zwitterion + malonate semialdehyde <=> beta-alanine zwitterion + pyruvate + H+ in the cytosol. L-Alanine:3-oxopropanoate aminotransferase (EC 2.6.1.18), no gene assigned.

L-lysine degradation VI
- 2-oxoglutarate + L-lysinium <=> L-2-aminoadipate 6-semialdehyde + L-glutamate in the cytosol. L-Lysine:2-oxoglutarate 6-aminotransferase (2.6.1.36), no gene assigned.

Lysine biosynthesis
- 2-oxoadipate(2-) + L-glutamate <=> L-2-aminoadipate(1-) + 2-oxoglutarate in the cytosol. L-2-aminoadipate:2-oxoglutarate aminotransferase (2.6.1.39), encoded by XP_007816357.1.

Biotin metabolism
- 8-amino-7-oxononanoic acid zwitterion + S-adenosyl-L-methionine zwitterion + H+ <=> S-adenosyl-4-methylthio-2-oxobutanoate + 7,8-diaminononanoate cation in the cytosol. S-Adenosyl-L-methionine:8-amino-7-oxononanoate aminotransferase (2.6.1.62), encoded by XP_007821647.2.
- ATP(4-) + CO2 + 7,8-diaminononanoate cation => ADP(3-) + dethiobiotin(1-) + 3 H+ + phosphate in the cytosol. 7.8-Diaminononanoate:carbon-dioxide cyclo-ligase (6.3.3.3), encoded by XP_007821647.2.

Tryptophan metabolism
- 2-oxoglutarate + 3-hydroxy-L-kynurenine <=> 4-(2-amino-3-hydroxyphenyl)-2,4-dioxobutanoate + L-glutamate in the cytosol. 3-Hydroxy-L-kynurenine:2-oxoglutarate aminotransferase (2.6.1.7), encoded by XP_007817921.1.
- L-kynurenine + 2-oxoglutarate => 4-(2-aminophenyl)-2,4-dioxobutanoate + L-glutamate in the cytosol. L-Kynurenine:2-oxoglutarate aminotransferase (2.6.1.7), encoded by XP_007817921.1.

L-lysine degradation IX
- L-lysinium + pyruvate <=> L-2-aminoadipate 6-semialdehyde + L-alanine zwitterion in the cytosol. L-Lysine:pyruvate aminotransferase (2.6.1.71), no gene assigned.

Riboflavin metabolism
- CTP(4-) + riboflavin(1-) <=> CDP(3-) + FMN(3-) + H+ in the cytosol. CTP:riboflavin 5'-phosphotransferase (2.7.1.161), no gene assigned.

Sphingolipid metabolism
- ATP(4-) + sphinganine(1+) => ADP(3-) + H+ + sphinganine 1-phosphate in the cytosol. ATP:sphinganine 1-phosphotransferase (2.7.1.91), encoded by XP_007816464.2.
- sphinganine 1-phosphate => O-phosphonatoethanaminium(1-) + hexadecanal in the cytosol. Sphinganine-1-phosphate pamlmitaldehyde-lyase (4.1.2.27), encoded by XP_007821588.1.

Thiamine metabolism
- ATP(4-) + thiamine(1+) => AMP(2-) + H+ + thiamine(+) diphosphate(3-) in the cytosol. ATP:thiamine diphosphotransferase (2.7.6.2), encoded by XP_007826183.1.
- ATP(4-) + thiamine(+) diphosphate(3-) => ADP(3-) + thiamine(+) triphosphate(4-) in the cytosol. ATP:thiamine-diphosphate phosphotransferase (2.7.4.15|2.7.6.2), encoded by XP_007826183.1.

Inositol phosphate metabolism
- CDP-diacylglycerol(2-) + myo-Inositol => CMP(2-) + H+ + 1-phosphatidyl-1D-myo-inositol(1-) in the cytosol. CDP-diacylglycerol:myo-inositol 3-phosphatidyltransferase (2.7.8.11), encoded by XP_007825039.1.

Benzoate degradation
- 3-oxoadipate(2-) + succinyl-CoA <=> 3-oxoadipyl-CoA(5-) + succinate(2-) in the mitochondrion. Succinyl-CoA:3-oxoadipate CoA-transferase (2.8.3.6), no gene assigned.
- 3,4-dihydroxybenzoate + H+ => Catechol + CO2 in the cytosol. 3.4-dihydroxybenzoate carboxy-lyase (catechol-forming);Protocatechuate carboxy-lyase (4.1.1.63), no gene assigned.

Lysine degradation
- acetoacetate + butyryl-CoA(4-) <=> acetoacetyl-CoA(4-) + butyrate in the cytosol. Butanoyl-CoA:acetoacetate CoA-transferase (2.8.3.9), no gene assigned.

2-oxobutanoate degradation II
- H2O + propionyl-CoA(4-) => coenzyme A(4-) + H+ + propionate in the cytosol. ADP-dependent short-chain-acyl-CoA hydrolase (3.1.2.18), no gene assigned.

Glutathione metabolism
- L-cysteinylglycine zwitterion + H2O <=> L-cysteine zwitterion + glycine zwitterion in the cytosol. L-cysteinylglycine dipeptidase (3.4.11.1|3.4.11.2|3.4.11.23|3.4.13.-) (EC 3.4.13.18), no gene assigned.

glutamate removal from folates
- H2O + tetrahydropteroyl di-L-glutamate => L-glutamate + (6S)-5,6,7,8-tetrahydrofolate in the cytosol. tetrahydropteroyldi-L-glutamate hydrolase (3.4.19.9), no gene assigned.

(aminomethyl)phosphonate degradation
- H2O + diphosphate(3-) => H+ + 2 phosphate in the cytosol. diphosphate phosphohydrolase (3.6.1.1), encoded by XP_007819550.1 or XP_007820401.2.
- H2O + diphosphate(3-) => H+ + 2 phosphate in the mitochondrion. diphosphate phosphohydrolase (3.6.1.1), encoded by XP_007819550.1 or XP_007820401.2.

Vitamin B6 metabolism
- D-glyceraldehyde 3-phosphate(2-) + L-glutamine zwitterion + aldehydo-D-ribose 5-phosphate(2-) <=> L-glutamate + 3 H2O + H+ + phosphate + pyridoxal 5'-phosphate(2-) in the cytosol. D-ribulose 5-phosphate.D-glyceraldehyde 3-phosphate pyridoxal 5'-phosphate-lyase (4.3.3.6), encoded by XP_011411181.1 or XP_007816688.1.

Sulfur metabolism
- H2O + L-homocysteine zwitterion => 2-oxobutanoate + hydrogen sulfide + ammonium in the cytosol. L-homocysteine hydrogen-sulfide-lyase (deaminating 2-oxobutanoate-forming) (4.4.1.2), no gene assigned.

Aminobenzoate degradation
- (S)-mandelate <=> (R)-mandelate in the cytosol. mandelate racemase (5.1.2.2), no gene assigned.

Carotenoid biosynthesis
- lycopene => gamma-carotene in the cytosol. carotenoid beta-end group lyase (decyclizing) (5.5.1.19), no gene assigned.
- gamma-carotene => beta-Carotene in the cytosol. carotenoid beta-end group lyase (decyclizing) (5.5.1.19), no gene assigned.

formaldehyde assimilation I (serine pathway)
- H2O + (6R)-5,10-methylenetetrahydrofolate(2-) => formaldehyde + (6S)-5,6,7,8-tetrahydrofolate in the cytosol. spontaneous, no gene assigned.